MapMan bin: Coenzyme metabolism > iron-sulfur cluster assembly machinery > cytosolic CIA system > assembly phase
Species: Phyllostachys edulis
Database: MapMan bin assignment (PLAZA 5.0)
Identifier: 7.11.3.1
Parent bin: Coenzyme metabolism > iron-sulfur cluster assembly machinery > cytosolic CIA system
Child terms with annotated genes: Coenzyme metabolism > iron-sulfur cluster assembly machinery > cytosolic CIA system > assembly phase > electron donor complex (4); Coenzyme metabolism > iron-sulfur cluster assembly machinery > cytosolic CIA system > assembly phase > scaffold protein (NBP35) (5)

Coenzyme metabolism > iron-sulfur cluster assembly machinery > cytosolic CIA system > assembly phase > electron donor complex (4):
- PH02Gene30853
- PH02Gene00335
- PH02Gene17465
- PH02Gene45319

Coenzyme metabolism > iron-sulfur cluster assembly machinery > cytosolic CIA system > assembly phase > scaffold protein (NBP35) (5):
PH02Gene03243 PH02Gene06164 PH02Gene11327 PH02Gene42870 PH02Gene42871
